RNA biosynthesis > DNA-dependent RNA polymerase (Pol) complexes > Pol I-V shared regulatory components > subunit 3
Arabidopsis thaliana, MapMan bin assignment (PLAZA 5.0)

Identifier: 15.1.6.1
Parent bin: RNA biosynthesis > DNA-dependent RNA polymerase (Pol) complexes > Pol I-V shared regulatory components

Genes assigned to this bin (2):
- NRPB3 (DNA-directed RNA polymerase family protein)
- NRPE3B (DNA-directed RNA polymerase family protein)
